Solute transport > carrier-mediated transport > CDF superfamily > CaCA family
Panicum hallii, MapMan bin assignment (PLAZA 5.0)

Identifier: 24.2.9.1
Parent bin: Solute transport > carrier-mediated transport > CDF superfamily
Child terms with annotated genes: Solute transport > carrier-mediated transport > CDF superfamily > CaCA family > cation antiporter (CAX) (6); Solute transport > carrier-mediated transport > CDF superfamily > CaCA family > cation:calcium cation exchanger (CCX) (5); Solute transport > carrier-mediated transport > CDF superfamily > CaCA family > magnesium cation:proton antiporter (MHX) (1); Solute transport > carrier-mediated transport > CDF superfamily > CaCA family > cation exchanger (NCL/EF-CAX) (2)

Solute transport > carrier-mediated transport > CDF superfamily > CaCA family > cation antiporter (CAX) (6):
Pahal.1G030900 Pahal.1G170200 Pahal.3G153100 Pahal.5G287600 Pahal.7G319300 Pahal.9G438600

Solute transport > carrier-mediated transport > CDF superfamily > CaCA family > cation:calcium cation exchanger (CCX) (5):
- Pahal.9G241800
- Pahal.3G024600
- Pahal.9G582900
- Pahal.3G504000
- Pahal.9G146300

Solute transport > carrier-mediated transport > CDF superfamily > CaCA family > magnesium cation:proton antiporter (MHX) (1):
Pahal.8G251500

Solute transport > carrier-mediated transport > CDF superfamily > CaCA family > cation exchanger (NCL/EF-CAX) (2):
Pahal.5G518900, Pahal.1G105100
